Organism: Rubidibacter lacunae KORDI 51-2. Proteins placed by automatic annotation (unreviewed entries).

Sub-pathway: 2-amino-4-hydroxy-6-hydroxymethyl-7,8-dihydropteridine diphosphate from 7,8-dihydroneopterin triphosphate
Step 3 of 4: dihydroneopterin aldolase (EC 4.1.2.25). Genes: KR51_00012490 (U5DR03)
  7,8-dihydroneopterin = 6-hydroxymethyl-7,8-dihydropterin + glycolaldehyde [RHEA:10540]
Step 4 of 4: 2-amino-4-hydroxy-6-hydroxymethyldihydropteridine diphosphokinase (EC 2.7.6.3). Genes: KR51_00030720 (U5DIU9)
  6-hydroxymethyl-7,8-dihydropterin + ATP = (7,8-dihydropterin-6-yl)methyl diphosphate + AMP + H(+) [RHEA:11412]

Sub-pathway: 7,8-dihydrofolate from 2-amino-4-hydroxy-6-hydroxymethyl-7,8-dihydropteridine diphosphate and 4-aminobenzoate
Step 1 of 2: dihydropteroate synthase (EC 2.5.1.15). Genes: KR51_00022480 (U5DNB2)
  (7,8-dihydropterin-6-yl)methyl diphosphate + 4-aminobenzoate = 7,8-dihydropteroate + diphosphate [RHEA:19949]

Pathway: tetrahydrofolate biosynthesis (cofactor biosynthesis) in Rubidibacter lacunae KORDI 51-2.
